Pyrimidine degradation in Limnoraphis sp. WC205

Genome GCA_022184905.1 (Cyanobacteriota); 6 of 7 orthologous groups present.

- SsuD, Pyrimidine monooxygenase RutA (COG2141; EC 1.14.99.46): KA714_05655 (MCG5057489.1, 356 aa), KA714_27795 (MCG5061664.1, 320 aa)
  (1) uracil + FMNH2 + NADH + O2 = (Z)-3-ureidoacrylate + FMN + NAD(+) + H2O + H(+). (2) thymine + FMNH2 + NADH + O2 = (Z)-2-methylureidoacrylate + FMN + NAD(+) + H2O + H(+)
- PncA, Ureidoacrylate amidohydrolase (COG1335; EC 3.5.1.110): KA714_07020 (MCG5057753.1, 343 aa), KA714_20865 (MCG5060359.1, 258 aa)
  (1) (Z)-3-ureidoacrylate + H2O + H(+) = (Z)-3-aminoacrylate + NH4(+) + CO2. (2) (Z)-2-methylureidoacrylate + H2O + H(+) = (Z)-2-methylaminoacrylate + NH4(+) + CO2
- RidA, Enamine deaminase RidA (COG0251; EC 3.5.99.10): KA714_05355 (MCG5057429.1, 55 aa), KA714_05900 (MCG5057536.1, 457 aa), KA714_05905 (MCG5057537.1, 132 aa), KA714_07695 (MCG5057883.1, 112 aa)
  (1) 2-iminobutanoate + H2O = 2-oxobutanoate + NH4(+). (2) 2-iminopropanoate + H2O = pyruvate + NH4(+)
- NfnB, Malonic semialdehyde reductase (COG0778; EC 1.1.1.298): KA714_15965 (MCG5059428.1, 510 aa), KA714_26120 (MCG5061349.1, 218 aa)
  3-hydroxypropanoate + NADP(+) = 3-oxopropanoate + NADPH + H(+)
- YdfG, 3-hydroxy acid dehydrogenase (COG4221; 1.1.1.298;EC 1.1.1.381): KA714_07485 (MCG5057842.1, 227 aa), KA714_21360 (MCG5060451.1, 235 aa), KA714_28615 (MCG5061819.1, 268 aa)
  3-hydroxypropanoate + NADP(+) = 3-oxopropanoate + NADPH + H(+); L-allo-threonine + NADP(+) = aminoacetone + CO2 + NADPH
- RutF, NADH-flavin reductase (COG1853; EC 1.5.1.42): KA714_11205 (MCG5058542.1, 575 aa), KA714_20540 (MCG5060294.1, 159 aa)
  FMNH2 + NAD(+) = FMN + NADH + 2 H(+)
Not found in this genome: UraA (COG2233)
